# beta-Alanine metabolism - Prescottella soli
KEGG pathway psow00410
Organism: Prescottella soli (Prokaryotes > Bacteria > Actinomycetota > Prescottella)
Projected from a reference pathway through KEGG orthologs, so not all of it need apply to this organism.
Only part of this genome's gene assignments is listed here.
Class: Metabolism > Metabolism of other amino acids

[Reactions]
* Propenoyl-CoA <=> 3-Hydroxypropionyl-CoA. 3-Hydroxypropionyl-CoA <=> Propenoyl-CoA + H2O (R03045, EC 4.2.1.17). Catalysed by enoyl-CoA hydratase: ABI214_06020; 3-hydroxyacyl-CoA dehydrogenase / enoyl-CoA hydratase / 3-hydroxybutyryl-CoA epimerase: ABI214_11985.
* beta-Alanine <=> 3-Oxopropanoate. beta-Alanine + 2-Oxoglutarate <=> 3-Oxopropanoate + L-Glutamate (R00908, EC 2.6.1.19). Catalysed by 4-aminobutyrate aminotransferase / (S)-3-amino-2-methylpropionate transaminase / 5-aminovalerate transaminase: gabT (ABI214_04440), gabT (ABI214_05070), gabT (ABI214_10650).
* beta-Alanine => Pantothenate. ATP + (R)-Pantoate + beta-Alanine <=> AMP + Diphosphate + Pantothenate (R02473, EC 6.3.2.1). Catalysed by pantoate--beta-alanine ligase: panC (ABI214_10980).
* L-Aspartate => beta-Alanine. L-Aspartate <=> beta-Alanine + CO2 (R00489, EC 4.1.1.11). Catalysed by aspartate 1-decarboxylase: panD (ABI214_10975).
* 3-Aminopropanal => beta-Alanine. 3-Aminopropanal + NAD+ + H2O <=> beta-Alanine + NADH + H+ (R00904, EC 1.2.1.3). Catalysed by aldehyde dehydrogenase (NAD+): ABI214_17345.
* 4-Aminobutyraldehyde => 4-Aminobutanoate. 4-Aminobutyraldehyde + NAD+ + H2O <=> 4-Aminobutanoate + NADH + H+ (R02549, EC 1.2.1.3). Catalysed by aldehyde dehydrogenase (NAD+): ABI214_17345.
